Receptor: SIGIRR
Organism: Equus caballus

Ligands in cell-cell communication lists:
- IL37: listed by ConnectomeDB2025; inferred from the human pair; PMID 25729923